MapMan bin: Protein homeostasis > autophagy > nucleation complexes > phosphatidylinositol 3-kinase component VPS34/PI3K
Species: Beta vulgaris
Database: MapMan bin assignment (PLAZA 5.0)
Identifier: 19.3.2.1
Parent bin: Protein homeostasis > autophagy > nucleation complexes

Genes assigned to this bin (1):
- EL10Ac6g13693
